Others in Eggerthella lenta 22C
Subsystem of AGORA2 Eggerthella lenta 22C, a genome-scale metabolic model of Eggerthella lenta 22C, version 2.01. It holds 3 reactions and 10 genes.

- NG,NG-Dimethyl-L-arginine + Water <-> L-citrulline + Dimethylamine in the cytosol. NG,NG-Dimethyl-L-arginine dimethylamidohydrolase (EC 3.5.3.18), encoded by Eggerthella_lenta_22C.CDS.2418 or Eggerthella_lenta_22C.CDS.1864_CDS or Eggerthella_lenta_22C.CDS.2418_CDS or Eggerthella_lenta_22C.CDS.1864. MetaNetX MNXR7023.
- ATP + Dephospho-CoA + proton <-> Adenine + 2-(5-triphosphoribosyl)-3-dephospho-CoA in the cytosol. triphosphoribosyl-dephospho-CoA synthase, encoded by Eggerthella_lenta_22C.CDS.715_CDS or Eggerthella_lenta_22C.CDS.715 or Eggerthella_lenta_22C.CDS.427_CDS or Eggerthella_lenta_22C.CDS.427.
- Water + Peptide-L-methionine + Oxidized thioredoxin <-> Peptide-L-methionine (R)-S-oxide + Reduced thioredoxin in the cytosol. Peptide-methionine thioredoxin-disulfide S-oxidoreductase, encoded by Eggerthella_lenta_22C.CDS.2787 or Eggerthella_lenta_22C.CDS.2787_CDS. MetaNetX MNXR85179.